EMBL GEMs Pseudovibrio hongkongensis UST20140214 015B: Tyrosine, Tryptophan, and Phenylalanine Metabolism
Organism: Pseudovibrio hongkongensis UST20140214 015B
20 reactions and 21 genes.
The model file names no subsystems; reactions are grouped by the subsystem or pathway that their identifiers have in BiGG, VMH, KEGG or MetaCyc, so a group may be only a fragment of its pathway.

1. 3-deoxy-D-arabino-heptulosonate 7-phosphate synthetase, EC 2.5.1.54
   D-Erythrose 4-phosphate + H2O + Phosphoenolpyruvate → 2-Dehydro-3-deoxy-D-arabino-heptonate 7-phosphate + Phosphate  (cytosol)
   Genes: WP_068316608.1

2. 3-dehydroquinate synthase, EC 4.2.3.4
   2-Dehydro-3-deoxy-D-arabino-heptonate 7-phosphate → 3-Dehydroquinate + Phosphate  (cytosol)
   Genes: WP_068310566.1

3. 3-dehydroquinate dehydratase, irreversible, EC 4.2.1.10
   3-Dehydroquinate → 3-Dehydroshikimate + H2O  (cytosol)
   Genes: WP_068312482.1

4. Shikimate dehydrogenase, EC 1.1.1.282
   3-Dehydroshikimate + H+ + NADPH ⇌ NADP+ + Shikimate  (cytosol)
   Genes: WP_068310875.1

5. Shikimate kinase, EC 2.7.1.71
   ATP + Shikimate → ADP + H+ + Shikimate 5-phosphate  (cytosol)
   Genes: WP_068310564.1

6. 3-phosphoshikimate 1-carboxyvinyltransferase, EC 2.5.1.19
   Phosphoenolpyruvate + Shikimate 5-phosphate ⇌ 5-O-(1-Carboxyvinyl)-3-phosphoshikimate + Phosphate  (cytosol)
   Genes: WP_068311491.1

7. Chorismate synthase, EC 4.2.3.5
   5-O-(1-Carboxyvinyl)-3-phosphoshikimate → Chorismate + Phosphate  (cytosol)
   Genes: WP_068318325.1

8. Anthranilate synthase, EC 4.1.3.27
   Chorismate + L-Glutamine → Anthranilate + L-Glutamate + H+ + Pyruvate  (cytosol)

9. Anthranilate phosphoribosyltransferase, EC 2.4.2.18
   Anthranilate + 5-Phospho-alpha-D-ribose 1-diphosphate → Diphosphate + N-(5-Phospho-D-ribosyl)anthranilate  (cytosol)
   Genes: WP_068316410.1

10. Phosphoribosylanthranilate isomerase (irreversible), EC 5.3.1.24
   N-(5-Phospho-D-ribosyl)anthranilate → 1-(2-Carboxyphenylamino)-1-deoxy-D-ribulose 5-phosphate  (cytosol)
   Genes: WP_082733683.1

11. Indole-3-glycerol-phosphate synthase, EC 4.1.1.48
   1-(2-Carboxyphenylamino)-1-deoxy-D-ribulose 5-phosphate + H+ → C'-(3-Indolyl)-glycerol 3-phosphate + CO2 + H2O  (cytosol)
   Genes: WP_068316408.1

12. Tryptophan synthase (indoleglycerol phosphate), EC 4.2.1.20
   C'-(3-Indolyl)-glycerol 3-phosphate + L-Serine → Glyceraldehyde 3-phosphate + H2O + L-Tryptophan  (cytosol)
   Genes: WP_068310911.1 and WP_068311305.1

13. Tryptophan synthase (indoleglycerol phosphate), EC 4.2.1.20
   C'-(3-Indolyl)-glycerol 3-phosphate → Glyceraldehyde 3-phosphate + Indole  (cytosol)
   Genes: WP_068311305.1

14. Tryptophan synthase (indole), EC 4.2.1.20
   Indole + L-Serine → H2O + L-Tryptophan  (cytosol)
   Genes: WP_068310911.1 or WP_068316640.1

15. Phenylalanine transaminase, EC 2.6.1.9
   2-Oxoglutarate + L-Phenylalanine ⇌ L-Glutamate + Phenylpyruvate  (cytosol)
   Genes: WP_068310650.1 or WP_068315182.1 or WP_068315235.1 or WP_068317936.1 or WP_068319142.1

16. Tyrosine transaminase, EC 2.6.1.1, 2.6.1.5, 2.6.1.57
   2-Oxoglutarate + L-Tyrosine ⇌ 3-(4-Hydroxyphenyl)pyruvate + L-Glutamate  (cytosol)
   Genes: WP_068310650.1 or WP_068315182.1 or WP_068317936.1 or WP_068319142.1

17. Chorismate mutase, EC 5.4.99.5
   Chorismate → Prephenate  (cytosol)
   Genes: WP_068310824.1

18. Prephenate dehydrogenase, EC 1.3.1.12
   NAD+ + Prephenate → 3-(4-Hydroxyphenyl)pyruvate + CO2 + NADH  (cytosol)
   Genes: WP_068310648.1 or WP_068310824.1 or WP_068311491.1

19. Prephenate dehydratase, EC 4.2.1.91
   H+ + Prephenate → CO2 + H2O + Phenylpyruvate  (cytosol)
   Genes: WP_068311146.1

20. Indole 3 pyruvate decarboxylase, EC 4.1.1.74
   H+ + Indolepyruvate ⇌ CO2 + Indole 3 acetaldehyde  (cytosol)

Genes: WP_068316410.1, WP_068310824.1, WP_068318325.1, WP_068316608.1, WP_068310566.1, WP_068312482.1, WP_068316408.1, WP_068310650.1, WP_068315182.1, WP_068315235.1, WP_068317936.1, WP_068319142.1, WP_068310648.1, WP_068311491.1, WP_068311146.1, WP_082733683.1, WP_068310875.1, WP_068310564.1, WP_068310911.1, WP_068311305.1, WP_068316640.1